# Glycerolipid metabolism - Rathayibacter tanaceti
KEGG pathway rte00561
Organism: Rathayibacter tanaceti (Prokaryotes > Bacteria > Actinomycetota > Rathayibacter)
Genes are placed on KEGG's reference pathway by orthology. The organism may not use every step.
Only part of this genome's gene assignments is listed here.
Class: Metabolism > Lipid metabolism

Reactions
- sn-Glycerol 3-phosphate => Glycerol. sn-Glycerol 3-phosphate + H2O <=> Glycerol + Orthophosphate (R00841, EC 3.1.3.21). Catalysed by glycerol-1-phosphatase: GSU10_01150.
- Glycerol => sn-Glycerol 3-phosphate. ATP + Glycerol <=> ADP + sn-Glycerol 3-phosphate (R00847, EC 2.7.1.30). Catalysed by glycerol kinase: glpK (GSU10_10740).
- Digalactosyl-diacylglycerol => 1,2-Diacyl-3-beta-D-galactosyl-sn-glycerol. Digalactosyl-diacylglycerol + H2O <=> 1,2-Diacyl-3-beta-D-galactosyl-sn-glycerol + D-Galactose (R04470, EC 3.2.1.22). Catalysed by alpha-galactosidase: GSU10_14830.
- Glycerone => Glycerone phosphate. Phosphoenolpyruvate + Glycerone <=> Pyruvate + Glycerone phosphate (R01012, EC 2.7.1.121). Catalysed by phosphoenolpyruvate---glycerone phosphotransferase subunit DhaK: dhaK (GSU10_06530); phosphoenolpyruvate---glycerone phosphotransferase subunit DhaL: dhaL (GSU10_06535); phosphoenolpyruvate---glycerone phosphotransferase subunit DhaM: GSU10_06540.
- D-Glycerate => 2-Phospho-D-glycerate. D-Glycerate + ATP <=> 2-Phospho-D-glycerate + ADP (R08572, EC 2.7.1.165). Catalysed by glycerate 2-kinase: GSU10_03730.
